Organism: Medicago truncatula
Source: MapMan bin assignment (PLAZA 5.0)

Genes assigned to this bin (1):
- Medtr3g075250

MapMan bin: Protein homeostasis > ubiquitin-proteasome system > ubiquitin-fold protein deconjugation > UFM deconjugation > UFM1-specific protease
Identifier: 19.2.3.4.1
Parent bin: Protein homeostasis > ubiquitin-proteasome system > ubiquitin-fold protein deconjugation > UFM deconjugation
